Glutamine biosynthesis in Duncaniella sp. C9

Genome GCF_004803935.1 (Bacteroidota); 6 of 6 orthologous groups present.

- GdhA, Glutamate dehydrogenase (COG0334; EC 1.4.1.2;EC 1.4.1.4): E7745_RS01230 (WP_107032136.1, 445 aa), E7745_RS09870 (WP_123398613.1, 445 aa)
- GlnA, Glutamine synthetase (COG0174; EC 6.3.1.2): E7745_RS10740 (WP_123398890.1, 504 aa)
- GltB1, Glutamate synthase domain 1 (COG0067; EC 1.4.1.13): E7745_RS08185 (WP_136408624.1, 1504 aa)
- GltB2, Glutamate synthase domain 2 (COG0069; EC 1.4.1.13): E7745_RS08185 (WP_136408624.1, 1504 aa)
- GltB3, Glutamate synthase domain 3 (COG0070; EC 1.4.1.13): E7745_RS08185 (WP_136408624.1, 1504 aa)
- GltD, NADPH-dependent glutamate synthase small chain (COG0493; EC 1.4.1.13): E7745_RS08180 (WP_136408623.1, 478 aa), E7745_RS10395 (WP_107031455.1, 491 aa), E7745_RS11410 (WP_124075483.1, 503 aa)
